Fatty acid biosynthesis - Kribbella soli
KEGG pathway ksl00061
Organism: Kribbella soli (Prokaryotes > Bacteria > Actinomycetota > Kribbella)
Projected from a reference pathway through KEGG orthologs, so not all of it need apply to this organism.
Class: Metabolism > Lipid metabolism

[Fatty acid biosynthesis, initiation (module M00082, complete in this genome)]
Step 1: Acetyl-CoA <=> Malonyl-CoA. ATP + Acetyl-CoA + HCO3- <=> ADP + Orthophosphate + Malonyl-CoA (R00742, EC 6.4.1.2). Catalysed by acetyl-CoA carboxylase biotin carboxyl carrier protein: OG809_02045; acetyl-CoA/propionyl-CoA/long-chain acyl-CoA carboxylase, biotin carboxylase, biotin carboxyl carrier protein: OG809_18675; acetyl-CoA/propionyl-CoA carboxylase carboxyl transferase subunit: OG809_25600.
Step 2: Malonyl-CoA => Malonyl-[acyl-carrier protein]. Malonyl-CoA + Acyl-carrier protein <=> CoA + Malonyl-[acyl-carrier protein] (R01626, EC 2.3.1.39). Catalysed by [acyl-carrier-protein] S-malonyltransferase: OG809_25620.
Step 3: From the substrate of step 1: Acetyl-CoA => Acetyl-[acyl-carrier protein]. Reaction R01624. No gene is listed for this step.
Step 4: Acetyl-[acyl-carrier protein] + Malonyl-[acyl-carrier protein] => Acetoacetyl-[acp]. Acetyl-[acyl-carrier protein] + Malonyl-[acyl-carrier protein] <=> Acetoacetyl-[acp] + CO2 + Acyl-carrier protein (R04355, EC 2.3.1.179). Catalysed by 3-oxoacyl-[acyl-carrier-protein] synthase II: OG809_05930, OG809_05945, fabF (OG809_25605).
Alternative to steps 3-4: Acetyl-CoA + Malonyl-[acyl-carrier protein] => Acetoacetyl-[acp]. Acetyl-CoA + Malonyl-[acyl-carrier protein] <=> Acetoacetyl-[acp] + CoA + CO2 (R10707, EC 2.3.1.180). Catalysed by 3-oxoacyl-[acyl-carrier-protein] synthase III: OG809_07915, OG809_25615.

[Further reactions]
Acetoacetyl-[acp] <=> (3R)-3-Hydroxybutanoyl-[acyl-carrier protein]. (3R)-3-Hydroxybutanoyl-[acyl-carrier protein] + NADP+ <=> Acetoacetyl-[acp] + NADPH + H+ (R04533, EC 1.1.1.100). Catalysed by 3-oxoacyl-[acyl-carrier protein] reductase: OG809_01050, OG809_04655, OG809_37900, OG809_09950, OG809_21185, OG809_28800, OG809_29400, fabG (OG809_29435), OG809_30310, OG809_30555, OG809_30615, OG809_13355, OG809_14480, fabG (OG809_23465), OG809_34710.
But-2-enoyl-[acyl-carrier protein] <=> Butyryl-[acp]. Butyryl-[acp] + NAD+ <=> But-2-enoyl-[acyl-carrier protein] + NADH + H+ (R04429, EC 1.3.1.9). Catalysed by enoyl-[acyl-carrier protein] reductase / trans-2-enoyl-CoA reductase (NAD+): fabV (OG809_41295).
Butyryl-[acp] + Malonyl-[acyl-carrier protein] => 3-Oxohexanoyl-[acp]. Butyryl-[acp] + Malonyl-[acyl-carrier protein] <=> 3-Oxohexanoyl-[acp] + CO2 + Acyl-carrier protein (R04952, EC 2.3.1.179). Catalysed by 3-oxoacyl-[acyl-carrier-protein] synthase II: OG809_05930, OG809_05945, fabF.
3-Oxohexanoyl-[acp] <=> (3R)-3-Hydroxyhexanoyl-[acyl-carrier protein]. (3R)-3-Hydroxyhexanoyl-[acyl-carrier protein] + NADP+ <=> 3-Oxohexanoyl-[acp] + NADPH + H+ (R04953, EC 1.1.1.100). Catalysed by 3-oxoacyl-[acyl-carrier protein] reductase: OG809_01050, OG809_04655, OG809_37900, OG809_09950, OG809_21185, OG809_28800, OG809_29400, fabG, OG809_30310, OG809_30555, OG809_30615, OG809_13355, OG809_14480, OG809_34710.
trans-Hex-2-enoyl-[acp] <=> Hexanoyl-[acp]. Hexanoyl-[acp] + NAD+ <=> trans-Hex-2-enoyl-[acp] + NADH + H+ (R04955, EC 1.3.1.9). Catalysed by enoyl-[acyl-carrier protein] reductase / trans-2-enoyl-CoA reductase (NAD+): fabV.
Hexanoyl-[acp] + Malonyl-[acyl-carrier protein] => 3-Oxooctanoyl-[acp]. Hexanoyl-[acp] + Malonyl-[acyl-carrier protein] <=> 3-Oxooctanoyl-[acp] + CO2 + Acyl-carrier protein (R04957, EC 2.3.1.179). Catalysed by 3-oxoacyl-[acyl-carrier-protein] synthase II: OG809_05930, OG809_05945, fabF.
3-Oxooctanoyl-[acp] <=> (3R)-3-Hydroxyoctanoyl-[acyl-carrier protein]. (3R)-3-Hydroxyoctanoyl-[acyl-carrier protein] + NADP+ <=> 3-Oxooctanoyl-[acp] + NADPH + H+ (R04536, EC 1.1.1.100). Catalysed by 3-oxoacyl-[acyl-carrier protein] reductase: OG809_01050, OG809_04655, OG809_37900, OG809_09950, OG809_21185, OG809_28800, OG809_29400, fabG, OG809_30310, OG809_30555, OG809_30615, OG809_13355, OG809_14480, OG809_34710.
trans-Oct-2-enoyl-[acp] <=> Octanoyl-[acp]. Octanoyl-[acp] + NAD+ <=> trans-Oct-2-enoyl-[acp] + NADH + H+ (R04958, EC 1.3.1.9). Catalysed by enoyl-[acyl-carrier protein] reductase / trans-2-enoyl-CoA reductase (NAD+): fabV.
Octanoyl-[acp] + Malonyl-[acyl-carrier protein] => 3-Oxodecanoyl-[acp]. Octanoyl-[acp] + Malonyl-[acyl-carrier protein] <=> 3-Oxodecanoyl-[acp] + CO2 + Acyl-carrier protein (R04960, EC 2.3.1.179). Catalysed by 3-oxoacyl-[acyl-carrier-protein] synthase II: OG809_05930, OG809_05945, fabF.
3-Oxodecanoyl-[acp] <=> (3R)-3-Hydroxydecanoyl-[acyl-carrier protein]. (3R)-3-Hydroxydecanoyl-[acyl-carrier protein] + NADP+ <=> 3-Oxodecanoyl-[acp] + NADPH (R04534, EC 1.1.1.100). Catalysed by 3-oxoacyl-[acyl-carrier protein] reductase: OG809_01050, OG809_04655, OG809_37900, OG809_09950, OG809_21185, OG809_28800, OG809_29400, fabG, OG809_30310, OG809_30555, OG809_30615, OG809_13355, OG809_14480, OG809_34710.
trans-Dec-2-enoyl-[acp] <=> Decanoyl-[acp]. Decanoyl-[acp] + NAD+ <=> trans-Dec-2-enoyl-[acp] + NADH + H+ (R04961, EC 1.3.1.9). Catalysed by enoyl-[acyl-carrier protein] reductase / trans-2-enoyl-CoA reductase (NAD+): fabV.
Decanoyl-[acp] + Malonyl-[acyl-carrier protein] => 3-Oxododecanoyl-[acp]. Decanoyl-[acp] + Malonyl-[acyl-carrier protein] <=> 3-Oxododecanoyl-[acp] + CO2 + Acyl-carrier protein (R04963, EC 2.3.1.179). Catalysed by 3-oxoacyl-[acyl-carrier-protein] synthase II: OG809_05930, OG809_05945, fabF.
3-Oxododecanoyl-[acp] <=> (3R)-3-Hydroxydodecanoyl-[acyl-carrier protein]. (3R)-3-Hydroxydodecanoyl-[acyl-carrier protein] + NADP+ <=> 3-Oxododecanoyl-[acp] + NADPH + H+ (R04964, EC 1.1.1.100). Catalysed by 3-oxoacyl-[acyl-carrier protein] reductase: OG809_01050, OG809_04655, OG809_37900, OG809_09950, OG809_21185, OG809_28800, OG809_29400, fabG, OG809_30310, OG809_30555, OG809_30615, OG809_13355, OG809_14480, OG809_34710.
trans-Dodec-2-enoyl-[acp] <=> Dodecanoyl-[acyl-carrier protein]. Dodecanoyl-[acyl-carrier protein] + NAD+ <=> trans-Dodec-2-enoyl-[acp] + NADH + H+ (R04724, EC 1.3.1.9). Catalysed by enoyl-[acyl-carrier protein] reductase / trans-2-enoyl-CoA reductase (NAD+): fabV.
Dodecanoyl-[acyl-carrier protein] + Malonyl-[acyl-carrier protein] => 3-Oxotetradecanoyl-[acp]. Dodecanoyl-[acyl-carrier protein] + Malonyl-[acyl-carrier protein] <=> 3-Oxotetradecanoyl-[acp] + CO2 + Acyl-carrier protein (R04726, EC 2.3.1.179). Catalysed by 3-oxoacyl-[acyl-carrier-protein] synthase II: OG809_05930, OG809_05945, fabF.
3-Oxotetradecanoyl-[acp] <=> (3R)-3-Hydroxytetradecanoyl-[acyl-carrier protein]. (3R)-3-Hydroxytetradecanoyl-[acyl-carrier protein] + NADP+ <=> 3-Oxotetradecanoyl-[acp] + NADPH + H+ (R04566, EC 1.1.1.100). Catalysed by 3-oxoacyl-[acyl-carrier protein] reductase: OG809_01050, OG809_04655, OG809_37900, OG809_09950, OG809_21185, OG809_28800, OG809_29400, fabG, OG809_30310, OG809_30555, OG809_30615, OG809_13355, OG809_14480, OG809_34710.
trans-Tetradec-2-enoyl-[acp] <=> Tetradecanoyl-[acp]. Tetradecanoyl-[acp] + NAD+ <=> trans-Tetradec-2-enoyl-[acp] + NADH + H+ (R04966, EC 1.3.1.9). Catalysed by enoyl-[acyl-carrier protein] reductase / trans-2-enoyl-CoA reductase (NAD+): fabV.
Tetradecanoyl-[acp] + Malonyl-[acyl-carrier protein] => 3-Oxohexadecanoyl-[acp]. Tetradecanoyl-[acp] + Malonyl-[acyl-carrier protein] <=> 3-Oxohexadecanoyl-[acp] + CO2 + Acyl-carrier protein (R04968, EC 2.3.1.179). Catalysed by 3-oxoacyl-[acyl-carrier-protein] synthase II: OG809_05930, OG809_05945, fabF.
3-Oxohexadecanoyl-[acp] <=> (3R)-3-Hydroxypalmitoyl-[acyl-carrier protein]. (3R)-3-Hydroxypalmitoyl-[acyl-carrier protein] + NADP+ <=> 3-Oxohexadecanoyl-[acp] + NADPH + H+ (R04543, EC 1.1.1.100). Catalysed by 3-oxoacyl-[acyl-carrier protein] reductase: OG809_01050, OG809_04655, OG809_37900, OG809_09950, OG809_21185, OG809_28800, OG809_29400, fabG, OG809_30310, OG809_30555, OG809_30615, OG809_13355, OG809_14480, OG809_34710.
trans-Hexadec-2-enoyl-[acp] <=> Hexadecanoyl-[acp]. Hexadecanoyl-[acp] + NAD+ <=> trans-Hexadec-2-enoyl-[acp] + NADH + H+ (R04969, EC 1.3.1.9). Catalysed by enoyl-[acyl-carrier protein] reductase / trans-2-enoyl-CoA reductase (NAD+): fabV.
Hexadecanoic acid => Palmitoyl-CoA. ATP + Hexadecanoic acid + CoA <=> AMP + Palmitoyl-CoA + Diphosphate (R01280, EC 6.2.1.3). Catalysed by long-chain-fatty-acid---CoA ligase: OG809_07650, OG809_27070, OG809_22875, OG809_24550.
Acyl-[acyl-carrier protein] + Malonyl-[acyl-carrier protein] => 3-Oxoacyl-[acyl-carrier protein]. Acyl-[acyl-carrier protein] + Malonyl-[acyl-carrier protein] <=> 3-Oxoacyl-[acyl-carrier protein] + CO2 + Acyl-carrier protein (R02768, EC 2.3.1.179). Catalysed by 3-oxoacyl-[acyl-carrier-protein] synthase II: OG809_05930, OG809_05945, fabF.
3-Oxoacyl-[acyl-carrier protein] <=> (3R)-3-Hydroxyacyl-[acyl-carrier protein]. (3R)-3-Hydroxyacyl-[acyl-carrier protein] + NADP+ <=> 3-Oxoacyl-[acyl-carrier protein] + NADPH + H+ (R02767, EC 1.1.1.100). Catalysed by 3-oxoacyl-[acyl-carrier protein] reductase: OG809_01050, OG809_04655, OG809_37900, OG809_09950, OG809_21185, OG809_28800, OG809_29400, fabG, OG809_30310, OG809_30555, OG809_30615, OG809_13355, OG809_14480, OG809_34710.
trans-2,3-Dehydroacyl-[acyl-carrier protein] <=> Acyl-[acyl-carrier protein]. Acyl-[acyl-carrier protein] + NAD+ <=> trans-2,3-Dehydroacyl-[acyl-carrier protein] + NADH + H+ (R01403, EC 1.3.1.9). Catalysed by enoyl-[acyl-carrier protein] reductase / trans-2-enoyl-CoA reductase (NAD+): fabV.
Hexadecanoyl-[acp] + Malonyl-[acyl-carrier protein] => 3-Oxostearoyl-[acp]. Hexadecanoyl-[acp] + Malonyl-[acyl-carrier protein] <=> 3-Oxostearoyl-[acp] + Acyl-carrier protein + CO2 (R07762, EC 2.3.1.179). Catalysed by 3-oxoacyl-[acyl-carrier-protein] synthase II: OG809_05930, OG809_05945, fabF.
3-Oxostearoyl-[acp] <=> (3R)-3-Hydroxyoctadecanoyl-[acyl-carrier protein]. 3-Oxostearoyl-[acp] + NADPH + H+ <=> (3R)-3-Hydroxyoctadecanoyl-[acyl-carrier protein] + NADP+ (R07763, EC 1.1.1.100). Catalysed by 3-oxoacyl-[acyl-carrier protein] reductase: OG809_01050, OG809_04655, OG809_37900, OG809_09950, OG809_21185, OG809_28800, OG809_29400, fabG, OG809_30310, OG809_30555, OG809_30615, OG809_13355, OG809_14480, OG809_34710.
Long-chain fatty acid => Long-chain acyl-CoA. ATP + Long-chain fatty acid + CoA <=> AMP + Diphosphate + Long-chain acyl-CoA (R00390, EC 6.2.1.3). Catalysed by long-chain-fatty-acid---CoA ligase: OG809_07650, OG809_27070, OG809_22875, OG809_24550.

[Compounds on the reference map, across all species]
Acetyl-CoA; Malonyl-CoA; Palmitoyl-CoA; Acyl-[acyl-carrier protein]; Acyl-carrier protein; Hexadecanoic acid; Malonate; Long-chain fatty acid; 3-Oxoacyl-[acyl-carrier protein]; trans-2,3-Dehydroacyl-[acyl-carrier protein]; (9Z)-Octadecenoic acid; Oleoyl-[acyl-carrier protein]; Malonyl-[acyl-carrier protein]; (3R)-3-Hydroxyacyl-[acyl-carrier protein]; Octadecanoic acid; Decanoic acid; Dodecanoic acid; Long-chain acyl-CoA; Acetyl-[acyl-carrier protein]; Octadecanoyl-[acyl-carrier protein]; cis-Dec-3-enoyl-[acp]; But-2-enoyl-[acyl-carrier protein]; (3R)-3-Hydroxybutanoyl-[acyl-carrier protein]; (3R)-3-Hydroxydecanoyl-[acyl-carrier protein]; (3R)-3-Hydroxyoctanoyl-[acyl-carrier protein]; (3R)-3-Hydroxypalmitoyl-[acyl-carrier protein]; (3R)-3-Hydroxytetradecanoyl-[acyl-carrier protein]; Dodecanoyl-[acyl-carrier protein]; Acetoacetyl-[acp]; Butyryl-[acp]; 3-Oxohexanoyl-[acp]; (3R)-3-Hydroxyhexanoyl-[acyl-carrier protein]; trans-Hex-2-enoyl-[acp]; Hexanoyl-[acp]; 3-Oxooctanoyl-[acp]; trans-Oct-2-enoyl-[acp]; Octanoyl-[acp]; 3-Oxodecanoyl-[acp]; trans-Dec-2-enoyl-[acp]; Decanoyl-[acp]; 3-Oxododecanoyl-[acp]; (3R)-3-Hydroxydodecanoyl-[acyl-carrier protein]; trans-Dodec-2-enoyl-[acp]; 3-Oxotetradecanoyl-[acp]; trans-Tetradec-2-enoyl-[acp]; Tetradecanoyl-[acp]; 3-Oxohexadecanoyl-[acp]; trans-Hexadec-2-enoyl-[acp]; Hexadecanoyl-[acp]; Octanoic acid; Tetradecanoic acid; (9Z)-Hexadecenoic acid; 3-Oxostearoyl-[acp]; (3R)-3-Hydroxyoctadecanoyl-[acyl-carrier protein]; (2E)-Octadecenoyl-[acp]; Hexadecenoyl-[acyl-carrier protein]; Long-chain acyl-[acyl-carrier protein]; n-7 Unsaturated acyl-[acyl-carrier protein]

[Modules complete in this genome]
beta-Oxidation, acyl-CoA synthesis (M00086)
Fatty acid biosynthesis, initiation (M00082)

[Related pathways]
Citrate cycle (TCA cycle); Fatty acid degradation; beta-Alanine metabolism; Glycerolipid metabolism; Glycerophospholipid metabolism; Pyruvate metabolism; Lipoic acid metabolism
